One subsystem of EMBL GEMs Rhodococcus marinonascens NBRC 14363, a genome-scale metabolic model of Rhodococcus marinonascens NBRC 14363: 50 reactions and 30 genes.
The model file names no subsystems; reactions are grouped by the subsystem or pathway that their identifiers have in BiGG, VMH, KEGG or MetaCyc, so a group may be only a fragment of its pathway.

1. Acyl-CoA dehydrogenase (butanoyl-CoA), EC 1.3.99.3
   Butanoyl-CoA + FAD <-> Crotonoyl-CoA + FADH2  (cytosol)
   Genes: WP_072686887.1 or WP_072687669.1 or WP_072688215.1 or WP_072688934.1 or WP_072690507.1 or WP_072690589.1

2. 3-hydroxyacyl-CoA dehydratase (3-hydroxybutanoyl-CoA), EC 4.2.1.55
   (S)-3-Hydroxybutanoyl-CoA <-> Crotonoyl-CoA + H2O  (cytosol)
   Genes: WP_072687241.1 or WP_072688212.1 or WP_072689140.1 or WP_072690558.1 or WP_072690880.1 or WP_072690959.1 or WP_072691025.1

3. Acyl-CoA dehydrogenase (hexanoyl-CoA), EC 1.3.99.3
   FAD + Hexanoyl-CoA (n-C6:0CoA) <-> FADH2 + Trans-Hex-2-enoyl-CoA  (cytosol)
   Genes: WP_072686887.1 or WP_072687669.1 or WP_072688215.1 or WP_072688934.1 or WP_072690507.1 or WP_072690589.1

4. 3-hydroxyacyl-CoA dehydratase (3-hydroxyhexanoyl-CoA), EC 4.2.1.74
   (S)-3-Hydroxyhexanoyl-CoA <-> H2O + Trans-Hex-2-enoyl-CoA  (cytosol)
   Genes: WP_072687241.1 or WP_072687428.1 or WP_072688212.1 or WP_072689140.1 or WP_072690558.1 or WP_072690880.1 or WP_072690959.1 or WP_072691025.1

5. Acyl-CoA dehydrogenase (octanoyl-CoA), EC 1.3.99.3
   FAD + Octanoyl-CoA (n-C8:0CoA) <-> FADH2 + Trans-Oct-2-enoyl-CoA  (cytosol)
   Genes: WP_072686887.1 or WP_072687669.1 or WP_072688215.1 or WP_072688934.1 or WP_072690507.1 or WP_072690589.1

6. 3-hydroxyacyl-CoA dehydratase (3-hydroxyoctanoyl-CoA), EC 4.2.1.74
   (S)-3-Hydroxyoctanoyl-CoA <-> H2O + Trans-Oct-2-enoyl-CoA  (cytosol)
   Genes: WP_072687241.1 or WP_072687428.1 or WP_072688212.1 or WP_072689140.1 or WP_072690558.1 or WP_072690880.1 or WP_072690959.1 or WP_072691025.1

7. Acyl-CoA dehydrogenase (dodecanoyl-CoA), EC 1.3.99.3
   Dodecanoyl-CoA (n-C12:0CoA) + FAD -> Trans-Dodec-2-enoyl-CoA + FADH2  (cytosol)
   Genes: WP_072686887.1 or WP_072687669.1 or WP_072688215.1 or WP_072688934.1 or WP_072690507.1 or WP_072690589.1

8. 3-hydroxyacyl-CoA dehydratase (3-hydroxydodecanoyl-CoA), EC 4.2.1.74
   (S)-3-Hydroxydodecanoyl-CoA <-> Trans-Dodec-2-enoyl-CoA + H2O  (cytosol)
   Genes: WP_072687241.1 or WP_072688212.1 or WP_072689140.1 or WP_072690558.1 or WP_072690880.1 or WP_072690959.1 or WP_072691025.1

9. Acyl-CoA dehydrogenase (tetradecanoyl-CoA), EC 1.3.99.3
   FAD + Tetradecanoyl-CoA (n-C14:0CoA) <-> FADH2 + Trans-Tetradec-2-enoyl-CoA  (cytosol)
   Genes: WP_072686887.1 or WP_072687669.1 or WP_072688215.1 or WP_072688934.1 or WP_072690507.1 or WP_072690589.1

10. 3-cis-2-trans-enoyl-CoA isomerase, EC 5.3.3.8
   Tetradecenoyl-CoA (n-C14:1CoA) <-> Trans-Tetradec-2-enoyl-CoA  (cytosol)
   Genes: WP_072687241.1 or WP_072689140.1 or WP_072690558.1 or WP_072690880.1 or WP_072690959.1

11. 3-hydroxyacyl-CoA dehydratase (3-hydroxytetradecanoyl-CoA), EC 4.2.1.74
   (S)-3-Hydroxytetradecanoyl-CoA <-> H2O + Trans-Tetradec-2-enoyl-CoA  (cytosol)
   Genes: WP_072687241.1 or WP_072687428.1 or WP_072688212.1 or WP_072689140.1 or WP_072690558.1 or WP_072690880.1 or WP_072690959.1 or WP_072691025.1

12. Acyl-CoA dehydrogenase (octadecanoyl-CoA)
   FAD + Stearoyl-CoA (n-C18:0CoA) <-> FADH2 + Trans-Octadec-2-enoyl-CoA  (cytosol)
   Genes: WP_072686887.1 or WP_072687669.1 or WP_072688215.1 or WP_072688934.1 or WP_072690507.1 or WP_072690589.1

13. 3-cis-2-trans-enoyl-CoA isomerase, EC 5.3.3.8
   Octadecenoyl-CoA (n-C18:1CoA) <-> Trans-Octadec-2-enoyl-CoA  (cytosol)
   Genes: WP_072687241.1 or WP_072689140.1 or WP_072690558.1 or WP_072690880.1 or WP_072690959.1

14. 3-hydroxyacyl-CoA dehydratase (3-hydroxyoctadecanoyl-CoA), EC 4.2.1.134
   (S)-3-Hydroxyoctadecanoyl-CoA <-> H2O + Trans-Octadec-2-enoyl-CoA  (cytosol)
   Genes: WP_072687241.1 or WP_072689140.1 or WP_072690558.1 or WP_072690880.1 or WP_072690959.1 or WP_072691025.1

15. 3-cis-2-trans-enoyl-CoA isomerase, EC 5.3.3.8
   Hexadecenoyl-CoA (n-C16:1CoA) <-> Trans-Hexadec-2-enoyl-CoA  (cytosol)
   Genes: WP_072687241.1 or WP_072689140.1 or WP_072690558.1 or WP_072690880.1 or WP_072690959.1

16. Acyl-CoA dehydrogenase (hexadecanoyl-CoA), EC 1.3.99.3
   FAD + Palmitoyl-CoA (n-C16:0CoA) <-> FADH2 + Trans-Hexadec-2-enoyl-CoA  (cytosol)
   Genes: WP_072686887.1 or WP_072687669.1 or WP_072688215.1 or WP_072688934.1 or WP_072690507.1 or WP_072690589.1

17. 3-hydroxyacyl-CoA dehydratase (3-hydroxyhexadecanoyl-CoA), EC 4.2.1.74
   (S)-3-Hydroxyhexadecanoyl-CoA <-> H2O + Trans-Hexadec-2-enoyl-CoA  (cytosol)
   Genes: WP_072687241.1 or WP_072687428.1 or WP_072688212.1 or WP_072689140.1 or WP_072690558.1 or WP_072690880.1 or WP_072690959.1 or WP_072691025.1

18. Acetyl-CoA C-acetyltransferase, EC 2.3.1.9
   2 Acetyl-CoA <-> Acetoacetyl-CoA + CoA  (cytosol)
   Genes: WP_072686890.1 or WP_072686940.1 or WP_072686986.1 or WP_072687378.1 or WP_072687833.1 or WP_072688094.1 or WP_072688935.1 or WP_072690495.1

19. 3-hydroxyacyl-CoA dehydrogenase (acetoacetyl-CoA), EC 1.1.1.35
   Acetoacetyl-CoA + H+ + NADH <-> (S)-3-Hydroxybutanoyl-CoA + NAD+  (cytosol)
   Genes: WP_072687241.1 or WP_072690958.1 or WP_072691025.1 or WP_072691316.1

20. 3-hydroxyacyl-CoA dehydrogenase (acetoacetyl-CoA), EC 1.1.1.35
   (S)-3-Hydroxybutanoyl-CoA + NAD+ -> Acetoacetyl-CoA + H+ + NADH  (cytosol)
   Genes: WP_072687241.1 or WP_072691025.1 or WP_072691588.1

21. 3-ketoacyl-CoA thiolase, EC 2.3.1.9
   Acetoacetyl-CoA + CoA -> 2 Acetyl-CoA  (cytosol)
   Genes: WP_072688935.1 or WP_072690495.1

22. Acetyl-CoA C-acyltransferase (butanoyl-CoA) (r), EC 2.3.1.9
   Acetyl-CoA + Butanoyl-CoA <-> 3-Oxohexanoyl-CoA + CoA  (cytosol)
   Genes: WP_072686940.1 or WP_072687833.1 or WP_072688094.1 or WP_072688935.1 or WP_072690495.1

23. 3-hydroxyacyl-CoA dehydrogenase (3-oxohexanoyl-CoA), EC 1.1.1.35
   3-Oxohexanoyl-CoA + H+ + NADH <-> (S)-3-Hydroxyhexanoyl-CoA + NAD+  (cytosol)
   Genes: WP_072687241.1 or WP_072690958.1 or WP_072691025.1 or WP_072691316.1

24. 3-hydroxyacyl-CoA dehydrogenase (3-oxohexanoyl-CoA), EC 1.1.1.35
   (S)-3-Hydroxyhexanoyl-CoA + NAD+ -> 3-Oxohexanoyl-CoA + H+ + NADH  (cytosol)
   Genes: WP_072687241.1 or WP_072691025.1 or WP_072691588.1

25. Acetyl-CoA C-acyltransferase (hexanoyl-CoA) (r), EC 2.3.1.9
   Acetyl-CoA + Hexanoyl-CoA (n-C6:0CoA) <-> 3-Oxooctanoyl-CoA + CoA  (cytosol)
   Genes: WP_072686940.1 or WP_072688094.1 or WP_072688935.1 or WP_072690495.1

26. 3-hydroxyacyl-CoA dehydrogenase (3-oxooctanoyl-CoA), EC 1.1.1.35
   3-Oxooctanoyl-CoA + H+ + NADH <-> (S)-3-Hydroxyoctanoyl-CoA + NAD+  (cytosol)
   Genes: WP_072687241.1 or WP_072690958.1 or WP_072691025.1 or WP_072691316.1

27. 3-hydroxyacyl-CoA dehydrogenase (3-oxooctanoyl-CoA), EC 1.1.1.35
   (S)-3-Hydroxyoctanoyl-CoA + NAD+ -> 3-Oxooctanoyl-CoA + H+ + NADH  (cytosol)
   Genes: WP_072687241.1 or WP_072691025.1 or WP_072691588.1

28. Acetyl-CoA C-acyltransferase (octanoyl-CoA) (r), EC 2.3.1.9
   Acetyl-CoA + Octanoyl-CoA (n-C8:0CoA) <-> 3-Oxodecanoyl-CoA + CoA  (cytosol)
   Genes: WP_072686940.1 or WP_072688094.1 or WP_072688935.1 or WP_072690495.1

29. 3-hydroxyacyl-CoA dehydrogenase (3-oxodecanoyl-CoA), EC 1.1.1.35
   3-Oxodecanoyl-CoA + H+ + NADH <-> (S)-3-Hydroxydecanoyl-CoA + NAD+  (cytosol)
   Genes: WP_072687241.1 or WP_072690958.1 or WP_072691025.1 or WP_072691316.1

30. 3-hydroxyacyl-CoA dehydratase (3-hydroxydecanoyl-CoA), EC 4.2.1.74
   (S)-3-Hydroxydecanoyl-CoA <-> Trans-Dec-2-enoyl-CoA + H2O  (cytosol)
   Genes: WP_072687241.1 or WP_072687428.1 or WP_072688212.1 or WP_072689140.1 or WP_072690558.1 or WP_072690880.1 or WP_072690959.1 or WP_072691025.1

31. Acyl-CoA dehydrogenase (decanoyl-CoA), EC 1.3.99.3
   Decanoyl-CoA (n-C10:0CoA) + FAD <-> Trans-Dec-2-enoyl-CoA + FADH2  (cytosol)
   Genes: WP_072686887.1 or WP_072687669.1 or WP_072688215.1 or WP_072688934.1 or WP_072690507.1 or WP_072690589.1

32. 3-hydroxyacyl-CoA dehydrogenase (3-oxodecanoyl-CoA), EC 1.1.1.35
   (S)-3-Hydroxydecanoyl-CoA + NAD+ -> 3-Oxodecanoyl-CoA + H+ + NADH  (cytosol)
   Genes: WP_072687241.1 or WP_072691025.1 or WP_072691588.1

33. Acetyl-CoA C-acyltransferase (dodecanoyl-CoA) (r), EC 2.3.1.9
   Acetyl-CoA + Dodecanoyl-CoA (n-C12:0CoA) <-> 3-Oxotetradecanoyl-CoA + CoA  (cytosol)
   Genes: WP_072686940.1 or WP_072688094.1 or WP_072688935.1 or WP_072690495.1

34. 3-hydroxyacyl-CoA dehydrogenase (3-oxotetradecanoyl-CoA), EC 1.1.1.35
   3-Oxotetradecanoyl-CoA + H+ + NADH <-> (S)-3-Hydroxytetradecanoyl-CoA + NAD+  (cytosol)
   Genes: WP_072687241.1 or WP_072690958.1 or WP_072691025.1 or WP_072691316.1

35. 3-hydroxyacyl-CoA dehydrogenase (3-oxotetradecanoyl-CoA), EC 1.1.1.35
   (S)-3-Hydroxytetradecanoyl-CoA + NAD+ -> 3-Oxotetradecanoyl-CoA + H+ + NADH  (cytosol)
   Genes: WP_072687241.1 or WP_072691025.1 or WP_072691588.1

36. Acetyl-CoA C-acyltransferase (tetradecanoyl-CoA) (r), EC 2.3.1.9
   Acetyl-CoA + Tetradecanoyl-CoA (n-C14:0CoA) <-> 3-Oxohexadecanoyl-CoA + CoA  (cytosol)
   Genes: WP_072686940.1 or WP_072688094.1 or WP_072688935.1 or WP_072690495.1

37. 3-hydroxyacyl-CoA dehydrogenase (3-oxohexadecanoyl-CoA), EC 1.1.1.35
   3-Oxohexadecanoyl-CoA + H+ + NADH <-> (S)-3-Hydroxyhexadecanoyl-CoA + NAD+  (cytosol)
   Genes: WP_072687241.1 or WP_072690958.1 or WP_072691025.1 or WP_072691316.1

38. 3-hydroxyacyl-CoA dehydrogenase (3-oxohexadecanoyl-CoA), EC 1.1.1.35
   (S)-3-Hydroxyhexadecanoyl-CoA + NAD+ -> 3-Oxohexadecanoyl-CoA + H+ + NADH  (cytosol)
   Genes: WP_072687241.1 or WP_072691025.1 or WP_072691588.1

39. Acetyl-CoA acyltransferase (hexadecanoyl-CoA), (r)
   3-Oxooctadecanoyl-CoA + CoA <-> Acetyl-CoA + Palmitoyl-CoA (n-C16:0CoA)  (cytosol)
   Genes: WP_072686940.1 or WP_072688935.1 or WP_072690495.1

40. Acetyl-CoA carboxylase, EC 6.4.1.2
   Acetyl-CoA + ATP + Bicarbonate -> ADP + H+ + Malonyl-CoA + Phosphate  (cytosol)
   Genes: WP_072687957.1 and WP_072691246.1

41. Malonyl-CoA-ACP transacylase, EC 2.3.1.86
   Acyl carrier protein + Malonyl-CoA <-> CoA + Malonyl-[acyl-carrier protein]  (cytosol)
   Genes: WP_072688428.1

42. Beta-ketoacyl-ACP synthase, EC 2.3.1.86
   Acetyl-ACP + H+ + Malonyl-[acyl-carrier protein] -> Acyl carrier protein + Acetoacetyl-ACP + CO2  (cytosol)
   Genes: WP_072688368.1 or WP_072691312.1

43. Acetyl-CoA ACP transacylase, EC 2.3.1.86
   Acyl carrier protein + Acetyl-CoA <-> Acetyl-ACP + CoA  (cytosol)
   Genes: WP_072688368.1 or WP_072691312.1

44. Beta-ketoacyl-ACP synthase (2), EC 2.3.1.180
   Acetyl-CoA + H+ + Malonyl-[acyl-carrier protein] -> Acetoacetyl-ACP + CO2 + CoA  (cytosol)
   Genes: WP_072688368.1 or WP_072691312.1

45. Malonyl-ACP decarboxylase, EC 4.1.1.87
   H+ + Malonyl-[acyl-carrier protein] -> Acetyl-ACP + CO2  (cytosol)
   Genes: WP_072688368.1 or WP_072691312.1

46. Acetyl-CoA C-acyltransferase (decanoyl-CoA) (r), EC 2.3.1.9
   3-Oxododecanoyl-CoA + CoA -> Acetyl-CoA + Decanoyl-CoA (n-C10:0CoA)  (cytosol)
   Genes: WP_072686940.1 or WP_072688094.1 or WP_072688935.1 or WP_072690495.1

47. 3-hydroxyacyl-CoA dehydrogenase (3-oxododecanoyl-CoA), EC 1.1.1.35
   3-Oxododecanoyl-CoA + H+ + NADH <-> (S)-3-Hydroxydodecanoyl-CoA + NAD+  (cytosol)
   Genes: WP_072687241.1 or WP_072690958.1 or WP_072691025.1 or WP_072691316.1

48. 3-hydroxyacyl-CoA dehydrogenase (3-oxododecanoyl-CoA), EC 1.1.1.35
   (S)-3-Hydroxydodecanoyl-CoA + NAD+ -> 3-Oxododecanoyl-CoA + H+ + NADH  (cytosol)
   Genes: WP_072687241.1 or WP_072691025.1 or WP_072691588.1

49. 3-hydroxyacyl-CoA dehydrogenase (3-oxooctadecanoyl-CoA), peroxisomal, EC 1.1.1.35
   3-Oxooctadecanoyl-CoA + H+ + NADH <-> (S)-3-Hydroxyoctadecanoyl-CoA + NAD+  (cytosol)
   Genes: WP_072687241.1 or WP_072690958.1 or WP_072691025.1 or WP_072691316.1

50. 3-hydroxyacyl-CoA dehydrogenase (3-oxooctadecanoyl-CoA), EC 1.1.1.35
   (S)-3-Hydroxyoctadecanoyl-CoA + NAD+ -> 3-Oxooctadecanoyl-CoA + H+ + NADH  (cytosol)
   Genes: WP_072687241.1 or WP_072691025.1

Genes: WP_072686890.1, WP_072686940.1, WP_072686986.1, WP_072687378.1, WP_072687833.1, WP_072688094.1, WP_072688935.1, WP_072690495.1, WP_072687957.1, WP_072691246.1, WP_072686887.1, WP_072687669.1, WP_072688215.1, WP_072688934.1, WP_072690507.1, WP_072690589.1, WP_072688368.1, WP_072691312.1, WP_072687241.1, WP_072689140.1, WP_072690558.1, WP_072690880.1, WP_072690959.1, WP_072688212.1, WP_072691025.1, WP_072687428.1, WP_072690958.1, WP_072691316.1, WP_072691588.1, WP_072688428.1

Subsystem: Membrane Lipid Metabolism